Peroxisome - Aequorivita ciconiae
KEGG pathway aev04146
Organism: Aequorivita ciconiae (Prokaryotes > Bacteria > Bacteroidota > Aequorivita)
Projected from a reference pathway through KEGG orthologs, so not all of it need apply to this organism.
Class: Cellular Processes > Transport and catabolism

## Genes
* EI546_07210: long-chain fatty acid--CoA ligase [K01897; EC 6.2.1.3]
* EI546_13430: mevalonate kinase [K00869; EC 2.7.1.36]
* EI546_03175: NADP-dependent isocitrate dehydrogenase [K00031; EC 1.1.1.42]
* EI546_05105: hydroxymethylglutaryl-CoA lyase [K01640; EC 4.1.3.4]
* EI546_00795: superoxide dismutase family protein [K04565; EC 1.15.1.1]
* EI546_11630: superoxide dismutase [K04564; EC 1.15.1.1]
